Pathway: Lysine degradation - Artemia franciscana
KEGG pathway afra00310
Organism: Artemia franciscana (Eukaryotes > Animals > other Arthropods > Crustaceans)
Projected from a reference pathway through KEGG orthologs, so not all of it need apply to this organism.
Only part of this genome's gene assignments is listed here.
Class: Metabolism > Amino acid metabolism

Lysine degradation, lysine => saccharopine => acetoacetyl-CoA (module M00032, complete in this genome):
Step 1: L-Lysine => N6-(L-1,3-Dicarboxypropyl)-L-lysine. N6-(L-1,3-Dicarboxypropyl)-L-lysine + NADP+ + H2O <=> L-Lysine + 2-Oxoglutarate + NADPH + H+ (R00716, EC 1.5.1.8). Catalysed by alpha-aminoadipic semialdehyde synthase: LKRSDH (136042118).
Step 2: N6-(L-1,3-Dicarboxypropyl)-L-lysine <=> L-2-Aminoadipate 6-semialdehyde. N6-(L-1,3-Dicarboxypropyl)-L-lysine + NAD+ + H2O <=> L-Glutamate + L-2-Aminoadipate 6-semialdehyde + NADH + H+ (R02313, EC 1.5.1.9). Catalysed by alpha-aminoadipic semialdehyde synthase: LKRSDH.
Step 3: L-2-Aminoadipate 6-semialdehyde => L-2-Aminoadipate. L-2-Aminoadipate 6-semialdehyde + NAD+ + H2O <=> L-2-Aminoadipate + NADH + H+ (R03102, EC 1.2.1.31). Catalysed by aldehyde dehydrogenase family 7 member A1: Aldh7A1 (136033659). Alternatively: L-2-Aminoadipate 6-semialdehyde + NADP+ + H2O <=> L-2-Aminoadipate + NADPH + H+ (R03103, EC 1.2.1.31). Catalysed by aldehyde dehydrogenase family 7 member A1: Aldh7A1.
Step 4: L-2-Aminoadipate <=> 2-Oxoadipate. L-2-Aminoadipate + 2-Oxoglutarate <=> 2-Oxoadipate + L-Glutamate (R01939, EC 2.6.1.39). Catalysed by kynurenine/2-aminoadipate aminotransferase: 136025276.
Step 5: 2-Oxoadipate + Enzyme N6-(lipoyl)lysine => [Dihydrolipoyllysine-residue succinyltransferase] S-glutaryldihydrolipoyllysine. 2-Oxoadipate + Enzyme N6-(lipoyl)lysine <=> [Dihydrolipoyllysine-residue succinyltransferase] S-glutaryldihydrolipoyllysine + CO2 (R01940, EC 1.2.4.-). Catalysed by 2-oxoadipate dehydrogenase E1 component: 136038613. Alternatively: 2-Oxoadipate + Thiamin diphosphate <=> 4-Carboxy-1-hydroxybutyryl-ThPP + CO2 (R13166, EC 1.2.4.-). Catalysed by 2-oxoadipate dehydrogenase E1 component: 136038613. Then: 4-Carboxy-1-hydroxybutyryl-ThPP + Enzyme N6-(lipoyl)lysine <=> [Dihydrolipoyllysine-residue succinyltransferase] S-glutaryldihydrolipoyllysine + Thiamin diphosphate (R13167, EC 1.2.4.-). Catalysed by 2-oxoadipate dehydrogenase E1 component: 136038613.
Step 6: [Dihydrolipoyllysine-residue succinyltransferase] S-glutaryldihydrolipoyllysine => Glutaryl-CoA. Glutaryl-CoA + Enzyme N6-(dihydrolipoyl)lysine <=> CoA + [Dihydrolipoyllysine-residue succinyltransferase] S-glutaryldihydrolipoyllysine (R02571, EC 2.3.1.61). Catalysed by 2-oxoglutarate dehydrogenase E2 component (dihydrolipoamide succinyltransferase): 136029205.
  Alternative to steps 5-6: 2-Oxoadipate => Glutaryl-CoA. 2-Oxoadipate + CoA + NAD+ <=> Glutaryl-CoA + CO2 + NADH + H+ (R01933, EC 1.2.1.-). Catalysed by dihydrolipoyl dehydrogenase: 136033182; 2-oxoglutarate dehydrogenase E2 component (dihydrolipoamide succinyltransferase): 136029205; 2-oxoadipate dehydrogenase E1 component: 136038613.
Step 7: New starting compound: Enzyme N6-(dihydrolipoyl)lysine => Enzyme N6-(lipoyl)lysine. Enzyme N6-(dihydrolipoyl)lysine + NAD+ <=> Enzyme N6-(lipoyl)lysine + NADH + H+ (R07618, EC 1.8.1.4). Catalysed by dihydrolipoyl dehydrogenase: 136033182.
Step 8: From the product of step 6: Glutaryl-CoA => Crotonoyl-CoA. Glutaryl-CoA + Electron-transferring flavoprotein <=> Crotonoyl-CoA + Reduced electron-transferring flavoprotein + CO2 (R02488, EC 1.3.8.6). Catalysed by glutaryl-CoA dehydrogenase: 136031205.
Step 9: Crotonoyl-CoA => (S)-3-Hydroxybutanoyl-CoA. (S)-3-Hydroxybutanoyl-CoA <=> Crotonoyl-CoA + H2O (R03026, EC 4.2.1.17). Catalysed by enoyl-CoA hydratase / long-chain 3-hydroxyacyl-CoA dehydrogenase: Mtpalpha (136034003).
Step 10: (S)-3-Hydroxybutanoyl-CoA <=> Acetoacetyl-CoA. (S)-3-Hydroxybutanoyl-CoA + NAD+ <=> Acetoacetyl-CoA + NADH + H+ (R01975, EC 1.1.1.35). Catalysed by 3-hydroxyacyl-CoA dehydrogenase: 136036113.

Further reactions:
  Acetoacetyl-CoA => Acetyl-CoA. 2 Acetyl-CoA <=> CoA + Acetoacetyl-CoA (R00238, EC 2.3.1.9). Catalysed by acetyl-CoA C-acetyltransferase: Acat1 (136032295).
  Protein lysine => Procollagen 5-hydroxy-L-lysine. Protein lysine + 2-Oxoglutarate + Oxygen <=> Procollagen 5-hydroxy-L-lysine + Succinate + CO2 (R03376, EC 1.14.11.4). Catalysed by procollagen-lysine,2-oxoglutarate 5-dioxygenase, invertebrate: Plod (136041501), 136041502.
  Procollagen 5-hydroxy-L-lysine => 5-(D-Galactosyloxy)-L-lysine-procollagen. UDP-alpha-D-galactose + Procollagen 5-hydroxy-L-lysine <=> UDP + 5-(D-Galactosyloxy)-L-lysine-procollagen (R03380, EC 2.4.1.50). Catalysed by collagen beta-1,O-galactosyltransferase: 136031510, 136031514.
  L-Hydroxylysine => 5-Phosphooxy-L-lysine. GTP + L-Hydroxylysine <=> GDP + 5-Phosphooxy-L-lysine (R03378, EC 2.7.1.81). Catalysed by hydroxylysine kinase: 136035344.
  Protein lysine => Protein N6-methyl-L-lysine. Protein lysine + S-Adenosyl-L-methionine <=> Protein N6-methyl-L-lysine + S-Adenosyl-L-homocysteine (R03875, EC 2.1.1.354, 2.1.1.355, 2.1.1.356, 2.1.1.357, 2.1.1.360, 2.1.1.361, 2.1.1.60). Catalysed by [histone H3]-lysine9 N-trimethyltransferase SUV39H: 136035683; [histone H3]-lysine4 N-trimethyltransferase SETD1: 136028046; [histone H3]-lysine4/36 N-trimethyltransferase SMYD: Smyd3 (136029109); [histone H3]-lysine79 N-trimethyltransferase: gpp (136034883); [histone H4]-lysine20 N-methyltransferase SETD8: 136027876; [histone H3]-lysine27 N-trimethyltransferase EZH2: E(z) (136028180); [histone H3]-lysine36 N-dimethyltransferase SETMAR: 136028664; calmodulin-lysine N-methyltransferase: 136030061; [histone H3]-lysine4 N-trimethyltransferase PRDM7/9: 136036807.
  Protein N6-methyl-L-lysine => Protein N6,N6-dimethyl-L-lysine. S-Adenosyl-L-methionine + Protein N6-methyl-L-lysine <=> S-Adenosyl-L-homocysteine + Protein N6,N6-dimethyl-L-lysine (R04866, EC 2.1.1.354, 2.1.1.355, 2.1.1.356, 2.1.1.357, 2.1.1.360, 2.1.1.362, 2.1.1.60). Catalysed by [histone H3]-lysine9 N-trimethyltransferase SUV39H: 136035683; [histone H3]-lysine4 N-trimethyltransferase SETD1: 136028046; [histone H3]-lysine4/36 N-trimethyltransferase SMYD: Smyd3; [histone H3]-lysine79 N-trimethyltransferase: gpp; [histone H4]-N-methyl-L-lysine20 N-methyltransferase: Hmt4-20 (136024959); [histone H3]-lysine27 N-trimethyltransferase EZH2: E(z); [histone H3]-lysine36 N-dimethyltransferase SETMAR: 136028664; calmodulin-lysine N-methyltransferase: 136030061; [histone H3]-lysine4 N-trimethyltransferase PRDM7/9: 136036807.
  Protein N6,N6-dimethyl-L-lysine => Protein N6,N6,N6-trimethyl-L-lysine. S-Adenosyl-L-methionine + Protein N6,N6-dimethyl-L-lysine <=> S-Adenosyl-L-homocysteine + Protein N6,N6,N6-trimethyl-L-lysine (R04867, EC 2.1.1.354, 2.1.1.355, 2.1.1.356, 2.1.1.360, 2.1.1.60). Catalysed by [histone H3]-lysine9 N-trimethyltransferase SUV39H: 136035683; [histone H3]-lysine4 N-trimethyltransferase SETD1: 136028046; [histone H3]-lysine4/36 N-trimethyltransferase SMYD: Smyd3; [histone H3]-lysine79 N-trimethyltransferase: gpp; [histone H3]-lysine27 N-trimethyltransferase EZH2: E(z); calmodulin-lysine N-methyltransferase: 136030061; [histone H3]-lysine4 N-trimethyltransferase PRDM7/9: 136036807.
  4-Trimethylammoniobutanal => 4-Trimethylammoniobutanoate. 4-Trimethylammoniobutanal + NAD+ + H2O <=> 4-Trimethylammoniobutanoate + NADH + H+ (R03283, EC 1.2.1.3). Catalysed by aldehyde dehydrogenase (NAD+): Aldh (136031100), Aldh-III (136032998), 136036318, 136041284, 136041305; aldehyde dehydrogenase family 7 member A1: Aldh7A1.
  4-Trimethylammoniobutanoate => Carnitine. 4-Trimethylammoniobutanoate + 2-Oxoglutarate + Oxygen <=> Carnitine + Succinate + CO2 (R02397, EC 1.14.11.1). Catalysed by gamma-butyrobetaine dioxygenase: Tmlh (136032236), 136033017.

Modules complete in this genome:
  Lysine degradation, lysine => saccharopine => acetoacetyl-CoA (M00032)
